Organism: Crocosphaera subtropica ATCC 51142, genome GCF_000017845.1 (Cyanobacteriota); 10 of 11 orthologous groups of one pathway present.

- PrsA, Phosphoribosylpyrophosphate synthetase (COG0462; EC 2.7.6.1): CCE_RS04380 (WP_049769498.1, 323 aa)
  D-ribose 5-phosphate + ATP = 5-phospho-alpha-D-ribose 1-diphosphate + AMP + H(+)
- HisG, ATP phosphoribosyltransferase (COG0040; EC 2.4.2.17): CCE_RS20025 (WP_009543681.1, 213 aa)
  1-(5-phospho-beta-D-ribosyl)-ATP + diphosphate = 5-phospho-alpha-D-ribose 1-diphosphate + ATP
- HisI2, Phosphoribosyl-ATP pyrophosphohydrolase (COG0140; EC 3.6.1.31): CCE_RS00160 (WP_009543167.1, 218 aa)
  1-(5-phospho-beta-D-ribosyl)-ATP + H2O = 1-(5-phospho-beta-D-ribosyl)-5'-AMP + diphosphate + H(+)
- HisI1, Phosphoribosyl-AMP cyclohydrolase (COG0139; EC 3.5.4.19): CCE_RS00160 (WP_009543167.1, 218 aa), CCE_RS22795 (WP_009546397.1, 161 aa)
  1-(5-phospho-beta-D-ribosyl)-5'-AMP + H2O = 1-(5-phospho-beta-D-ribosyl)-5-[(5-phospho-beta-D-ribosylamino)methylideneamino]imidazole-4-carboxamide
- HisA, Phosphoribosylformimino-5-aminoimidazole carboxamide ribonucleotide (ProFAR) isomerase (COG0106; EC 5.3.1.16): CCE_RS19555 (WP_009543780.1, 257 aa)
  1-(5-phospho-beta-D-ribosyl)-5-[(5-phospho-beta-D-ribosylamino)methylideneamino]imidazole-4-carboxamide = 5-[(5-phospho-1-deoxy-D-ribulos-1-ylimino)methylamino]-1-(5-phospho-beta-D-ribosyl)imidazole-4-carboxamide
- HisF, Imidazole glycerol-phosphate, synthase subunit (COG0107; EC 4.3.2.10): CCE_RS01335 (WP_009546775.1, 264 aa)
  5-[(5-phospho-1-deoxy-D-ribulos-1-ylimino)methylamino]-1-(5-phospho-beta-D-ribosyl)imidazole-4-carboxamide + L-glutamine = D-erythro-1-(imidazol-4-yl)glycerol 3-phosphate + 5-amino-1-(5-phospho-beta-D-ribosyl)imidazole-4-carboxamide + L-glutamate + H(+)
- HisH, Imidazole glycerol-phosphate synthase, glutamine amidotransferase subunit (COG0118; EC 4.3.2.10): CCE_RS01480 (WP_009546801.1, 209 aa)
  5-[(5-phospho-1-deoxy-D-ribulos-1-ylimino)methylamino]-1-(5-phospho-beta-D-ribosyl)imidazole-4-carboxamide + L-glutamine = D-erythro-1-(imidazol-4-yl)glycerol 3-phosphate + 5-amino-1-(5-phospho-beta-D-ribosyl)imidazole-4-carboxamide + L-glutamate + H(+)
- HisB2, Imidazole glycerol-phosphate dehydratase (COG0131; EC 4.2.1.19): CCE_RS15555 (WP_009547913.1, 216 aa)
  D-erythro-1-(imidazol-4-yl)glycerol 3-phosphate = 3-(imidazol-4-yl)-2-oxopropyl phosphate + H2O
- HisB1/GmhB, Histidinol phosphatase, HAD superfamily (COG0241; EC 3.1.3.15): CCE_RS00210 (WP_009543155.1, 188 aa)
  L-histidinol phosphate + H2O = L-histidinol + phosphate
- HisD, Histidinol dehydrogenase (COG0141; EC 1.1.1.23): CCE_RS10955 (WP_009544987.1, 434 aa), CCE_RS21275 (WP_009543428.1, 431 aa)
  L-histidinol + 2 NAD(+) + H2O = L-histidine + 2 NADH + 3 H(+)
Not found in this genome: HIS2 (COG1387)

Pathway or system: Histidine biosynthesis.
